Pathway: Lipid and atherosclerosis - Phascolarctos cinereus (koala)
KEGG pathway pcw05417
Organism: Phascolarctos cinereus (koala) (Eukaryotes > Animals > Mammals > other Metatheria)
The steps and any description are KEGG's general ones. This genome's genes are matched to them by orthology.
Class: Human Diseases > Cardiovascular disease

## Interactions and regulation (reference wiring, genes placed by orthology)
  Key: -> activation, -| inhibition, => induced expression, =| repressed expression, --- binding, -+- dissociation, ..> indirect effect, -/- lost interaction, ... state change.
  [Protein]-N(epsilon)-(carboxymethyl)lysine/[Protein]-N(epsilon)-(carboxyethyl)lysine/[Protein]-pyrraline -> AGER
  AGER -> Hydrogen peroxide/Superoxide (indirect effect)
  AGER -> the complex of RAC1 + NOX1/CYBB + CYBA + NCF1 + NCF2 + NCF4 (indirect effect)
  the complex of RAC1 + NOX1/CYBB + CYBA + NCF1 + NCF2 + NCF4 -> Hydrogen peroxide/Superoxide
  Hydrogen peroxide/Superoxide -> SRC (indirect effect)
  SRC -> RAC1; CDC42; HRAS group (HRAS, KRAS, NRAS, 110202309 [NRAS], 110203410 [NRAS], 110203411 [NRAS])
  SRC -> JAK2 (indirect effect)
  JAK2 -> STAT3 (phosphorylation)
  HRAS group -> MAPK1/MAPK3; MAPK11 group (MAPK11, MAPK12, MAPK13, MAPK14)
  MAPK11 group -> NFKB1/RELA (indirect effect)
  NFKB1/RELA =| NOS3; BCL2
  NFKB1/RELA -> SELE; SELP; LOC110214227; VCAM1; LOC110192271; CXCL8; MMP9/110215019 [MMP1]/LOC110214977; FAS; IL1B; IL6; TNF
  MAPK1/MAPK3 -> NFKB1/RELA (indirect effect)
  CDC42 -> MAP2K4/MAP2K7; MAP2K3/MAP2K6
  MAP2K3/MAP2K6 -> MAPK11 group (phosphorylation)
  MAP2K4/MAP2K7 -> MAPK10/MAPK8/MAPK9 (phosphorylation)
  MAPK10/MAPK8/MAPK9 -> FOS/JUN (phosphorylation)
  FOS/JUN => LOC110192271; LOC110214227; CXCL8
  RAC1 -> MAP2K4/MAP2K7; MAP2K3/MAP2K6
  ARHGEF1 -> 110215019 [MMP1]; RHOA/110209670 [RHOA]
  110215019 [MMP1] -> RHOA/110209670 [RHOA]
  RHOA/110209670 [RHOA] -> ROCK2
  ROCK2 -| NOS3 (phosphorylation)
  PIK3CD group (PIK3CD, PIK3CA, PIK3CB, PIK3R3, PIK3R1, PIK3R2) -> Phosphatidylinositol-3,4,5-trisphosphate
  Phosphatidylinositol-3,4,5-trisphosphate -> AKT2/AKT1/AKT3
  AKT2/AKT1/AKT3 -> BCL2L1; BCL2
  AKT2/AKT1/AKT3 -> NOS3 (phosphorylation)
  AKT2/AKT1/AKT3 -| BAX; BAD (phosphorylation)
  PRKCA -> POU2F1/POU2F3/POU2F2 (indirect effect)
  POU2F1/POU2F3/POU2F2 => CD40; CD40LG
  POU2F1/POU2F3/POU2F2 =| 110213927 [CYP1A1] group (110213927 [CYP1A1], 110204171 [CYP2B6], 110212934 [CYP2J], 110212942 [CYP2J], 110212976 [CYP2J], 110212978 [CYP2J])
  MAPK10/MAPK8/MAPK9 -| SOD2 (indirect effect)
  HSPD1 group (HSPD1, HSPA8, HSPA2, HSPA4, HSP90AA1, HSP90AB1, HSP90B1, 110197941 [HSPA1_6_8], 110197942 [HSPA1_6_8], 110199299 [HSPA1_6_8], 110199300 [HSPA1_6_8], 110209913 [HSPA1_6_8]) -> TLR2
  TLR2 -> the complex of MYD88 + TIRAP
  NCF1 -> Hydrogen peroxide/Superoxide (indirect effect)
  110211440 [LBP] --- CD14
  CD14 -> TLR4
  TLR4 -> the complex of MYD88 + TIRAP; TICAM2
  TICAM2 -> TICAM1
  TICAM1 -> the complex of TRAF3 + MIB1/MIB2
  the complex of TRAF3 + MIB1/MIB2 -> TANK
  TANK -> the complex of TBK1 + IKBKE
  the complex of TBK1 + IKBKE -> IRF7; IRF3 (phosphorylation)
  IRF7 => LOC110199230 group (LOC110199230, LOC110199240, LOC110199247, LOC110199249, LOC110199250, LOC110199251, LOC110199253, LOC110199254, LOC110199255, LOC110201183, LOC110201199, LOC110201202, LOC110201203, LOC110199211, LOC110199212, LOC110199213, LOC110199216, LOC110199218)
  IRF3 => LOC110199230 group
  LY96 --- TLR4
  MYD88 -> the complex of IRAK1 + TRAF6 + IRAK4
  TRAF6 -> the complex of MAP3K7 + TAB1 + TAB2
  MAP3K7 -> CHUK/IKBKB/IKBKG; MAP2K3/MAP2K6; MAP2K4/MAP2K7 (phosphorylation)
  CHUK/IKBKB/IKBKG phosphorylates NFKBIA
  NFKB1/RELA => SELE; SELP; LOC110214227; VCAM1; LOC110192271; CXCL8; MMP9/110215019 [MMP1]/LOC110214977; FAS; IL1B; IL6; TNF
  CD36 --- LYN
  LYN -> PTK2; VAV1/VAV2/VAV3
  VAV1/VAV2/VAV3 -> RAC1
  RAC1 -> the complex of NOX1/CYBB + CYBA + NCF1 + NCF2 + NCF4
  the complex of PPARG + RXRA/RXRB/RXRG => CD36; PPARG
  TLR2/TLR4/TLR6 -> the complex of MYD88 + TIRAP
  TLR2/TLR4/TLR6 -> MAPK1/MAPK3 (indirect effect)
  MAPK1/MAPK3 -> RAP1A/RAP1B (indirect effect)
  RAP1A/RAP1B -> RAC1
  CYBA -> Hydrogen peroxide/Superoxide
  Hydrogen peroxide/Superoxide -> NFKB1/RELA (indirect effect)
  NFKB1/RELA => CCL5; LOC110192234 group (LOC110192234, LOC110192261, LOC110221252, LOC110221256, LOC110221274); 110209790 [CXCL1_2_3]/110209791 [CXCL1_2_3]; IL12A/IL12B; IL18/LOC110210730/LOC110210731
  MYD88 -> the complex of IRAK1 + TRAF6 + IRAK4
  Calcium cation -> CAMK2A group (CAMK2A, CAMK2B, CAMK2D, CAMK2G)
  CAMK2A group -> Hydrogen peroxide (indirect effect)
  TRAF6 -> the complex of MAP3K7 + TAB1 + TAB2
  the complex of MAP3K7 + TAB1 + TAB2 -> CHUK/IKBKB/IKBKG (phosphorylation)
  NFKBIA -+- NFKB1/RELA
  HSPA5 -| ATF6; EIF2AK3; ERN1
  ERN1 -> TRAF2
  TRAF2 -> MAP3K7; MAP3K5; XBP1
  MAP3K5 -> MAPK10/MAPK8/MAPK9 (phosphorylation)
  MAP3K7 -> NFKB1/RELA (indirect effect)
  EIF2AK3 -> EIF2S1
  EIF2S1 -> ATF4
  ATF4 => DDIT3
  TNFSF10 -> TNFRSF10B/110197185 [TNFRSF10A_B]
  TNFRSF10B/110197185 [TNFRSF10A_B] -> CASP8 (indirect effect)
  CASP8 -> BID; CASP6; CASP3; CASP7
  VLDLR -> PIK3CD group
  Phosphatidylinositol-3,4,5-trisphosphate -> PDPK1; PLCB3 group (PLCB3, PLCB1, PLCB4, PLCB2, PLCG1)
  PLCB3 group -> D-myo-Inositol 1,4,5-trisphosphate
  PDPK1 -> AKT2/AKT1/AKT3
  AKT2/AKT1/AKT3 -| GSK3B (phosphorylation)
  GSK3B -| NFATC1/NFATC2/NFATC3 (phosphorylation)
  Calcium cation --- CALML6 group (CALML6, CALM3, CALML4, CALM1, CALM2, 110199039 [CALM])
  CALML6 group -> PPP3CC group (PPP3CC, PPP3CA, PPP3CB, PPP3R1)
  PPP3CC group -> NFATC1/NFATC2/NFATC3 (dephosphorylation)
  TNF -> TNFRSF1A
  TNFRSF1A -> CASP8 (indirect effect)
  FASLG -> FAS
  FAS -> CASP8 (indirect effect)
  BCL2 -| BAX
  CYCS group (CYCS, 110203137 [CYC], 110218003 [CYC], 110218411 [CYC]) -> CASP9
  CYCS group --- APAF1
  CASP9 -> CASP6; CASP3; CASP7

## Genes
  PIK3CD (110199476): phosphatidylinositol 4,5-bisphosphate 3-kinase catalytic subunit delta isoform [K00922; EC 2.7.1.153]
  PIK3CA (110204454): phosphatidylinositol 4,5-bisphosphate 3-kinase catalytic subunit alpha isoform [K00922; EC 2.7.1.153]
  PIK3CB (110208219): phosphatidylinositol 4,5-bisphosphate 3-kinase catalytic subunit beta isoform isoform X1 [K00922; EC 2.7.1.153]
  PLCG1 (110216705): 1-phosphatidylinositol 4,5-bisphosphate phosphodiesterase gamma-1 isoform X1 [K01116; EC 3.1.4.11]
  110215019: matrix metalloproteinase-1 (interstitial collagenase) [K01388; EC 3.4.24.7]
  LOC110214977 (110214977): stromelysin-1-like [K01394; EC 3.4.24.17]
  MMP9 (110193756): matrix metalloproteinase-9 [K01403; EC 3.4.24.35]
  APAF1 (110221734): LOW QUALITY PROTEIN: apoptotic protease-activating factor 1 [K02084]
  BAD (110195467): bcl2-associated agonist of cell death isoform X1 [K02158]
  BAX (110219776): apoptosis regulator BAX [K02159]
  BCL2 (110214751): LOW QUALITY PROTEIN: apoptosis regulator Bcl-2 [K02161]
  CALML6 (110197786): calmodulin-like protein 6 [K02183]
  110199039: calmodulin-A-like [K02183]
  CALM3 (110202401): calmodulin isoform X1 [K02183]
  CALML4 (110205749): calmodulin-like protein 4 isoform X1 [K02183]
  CALM1 (110217739): calmodulin [K02183]
  CALM2 (110218482): calmodulin [K02183]
  CASP3 (110222594): caspase-3 [K02187; EC 3.4.22.56]
  NFKB1 (110209686): LOW QUALITY PROTEIN: nuclear factor NF-kappa-B p105 subunit [K02580]
  PIK3R3 (110209293): phosphatidylinositol 3-kinase regulatory subunit gamma [K02649]
  PIK3R1 (110216530): phosphatidylinositol 3-kinase regulatory subunit alpha isoform X1 [K02649]
  PIK3R2 (110223395): phosphatidylinositol 3-kinase regulatory subunit beta [K02649]
  PRKCA (110218307): protein kinase C alpha type [K02677; EC 2.7.11.13]
  HRAS (110202954): GTPase HRas isoform X1 [K02833]
  GSK3B (110208073): glycogen synthase kinase-3 beta isoform X1 [K03083; EC 2.7.11.26]
  TNF (110199397): tumor necrosis factor [K03156]
  TNFRSF1A (110213819): tumor necrosis factor receptor superfamily member 1A [K03158]
  CD40 (110193707): tumor necrosis factor receptor superfamily member 5 isoform X1 [K03160]
  CD40LG (110197721): CD40 ligand [K03161]
  TRAF2 (110205309): TNF receptor-associated factor 2 isoform X1 [K03173; EC 2.3.2.27]
  TRAF3 (110197337): TNF receptor-associated factor 3 [K03174]
  TRAF6 (110192620): TNF receptor-associated factor 6 [K03175; EC 2.3.2.27]
  EIF2S1 (110220599): eukaryotic translation initiation factor 2 subunit 1 [K03237]
  110197941: heat shock 70 kDa protein 6-like [K03283]
  110197942: LOW QUALITY PROTEIN: heat shock 70 kDa protein 6-like [K03283]
  110199299: heat shock 70 kDa protein 1 [K03283]
  110199300: heat shock 70 kDa protein 1-like [K03283]
  HSPA8 (110207258): heat shock cognate 71 kDa protein [K03283]
  110209913: heat shock 70 kDa protein 1B-like [K03283]
  HSPD1 (110213315): 60 kDa heat shock protein, mitochondrial [K04077; EC 5.6.1.7]
  HSP90AA1 (110197339): heat shock protein HSP 90-alpha [K04079]
  HSP90AB1 (110213489): heat shock protein HSP 90-beta [K04079]
  PPP3CC (110200396): serine/threonine-protein phosphatase 2B catalytic subunit gamma isoform isoform X1 [K04348; EC 3.1.3.16]
  PPP3CA (110209680): serine/threonine-protein phosphatase 2B catalytic subunit alpha isoform isoform X1 [K04348; EC 3.1.3.16]
  PPP3CB (110221443): serine/threonine-protein phosphatase 2B catalytic subunit beta isoform isoform X1 [K04348; EC 3.1.3.16]
  RAP1A (110218764): ras-related protein Rap-1A [K04353]
  MAPK1 (110215167): LOW QUALITY PROTEIN: mitogen-activated protein kinase 1 [K04371; EC 2.7.11.24]
  MAPK3 (110221918): mitogen-activated protein kinase 3 [K04371; EC 2.7.11.24]
  ATF4 (110205802): cyclic AMP-dependent transcription factor ATF-4 [K04374]
  FOS (110208312): proto-oncogene c-Fos [K04379]
  FASLG (110197002): tumor necrosis factor ligand superfamily member 6 [K04389]
  FAS (110198951): tumor necrosis factor receptor superfamily member 6 [K04390]
  CD14 (110220949): monocyte differentiation antigen CD14 [K04391]
  RAC1 (110193513): ras-related C3 botulinum toxin substrate 1 isoform X1 [K04392]
  CDC42 (110206033): cell division control protein 42 homolog isoform X1 [K04393]
  CASP6 (110218614): caspase-6 [K04396; EC 3.4.22.59]
  CASP7 (110209601): caspase-7 [K04397; EC 3.4.22.60]
  CASP8 (110197193): caspase-8 [K04398; EC 3.4.22.61]
  CASP9 (110198824): caspase-9 [K04399; EC 3.4.22.62]
  TAB1 (110205796): TGF-beta-activated kinase 1 and MAP3K7-binding protein 1 isoform X1 [K04403]
  TAB2 (110208533): TGF-beta-activated kinase 1 and MAP3K7-binding protein 2 isoform X1 [K04404]
  MAP3K5 (110208922): mitogen-activated protein kinase kinase kinase 5 [K04426; EC 2.7.11.25]
  MAP3K7 (110192034): mitogen-activated protein kinase kinase kinase 7 isoform X1 [K04427; EC 2.7.11.25]
  MAP2K4 (110193880): dual specificity mitogen-activated protein kinase kinase 4 isoform X1 [K04430; EC 2.7.12.2]
  MAP2K7 (110202112): dual specificity mitogen-activated protein kinase kinase 7 isoform X1 [K04431; EC 2.7.12.2]
  MAP2K3 (110223168): dual specificity mitogen-activated protein kinase kinase 3 isoform X1 [K04432; EC 2.7.12.2]
  MAP2K6 (110219359): dual specificity mitogen-activated protein kinase kinase 6 isoform X1 [K04433; EC 2.7.12.2]
  MAPK10 (110209710): mitogen-activated protein kinase 10 isoform X1 [K04440; EC 2.7.11.24]
  MAPK8 (110215514): mitogen-activated protein kinase 8 isoform X1 [K04440; EC 2.7.11.24]
  MAPK9 (110216709): mitogen-activated protein kinase 9 isoform X1 [K04440; EC 2.7.11.24]
  MAPK11 (110205920): LOW QUALITY PROTEIN: mitogen-activated protein kinase 11 [K04441; EC 2.7.11.24]
  MAPK12 (110205921): mitogen-activated protein kinase 12 isoform X1 [K04441; EC 2.7.11.24]
  MAPK13 (110217326): mitogen-activated protein kinase 13 [K04441; EC 2.7.11.24]
  MAPK14 (110217327): mitogen-activated protein kinase 14 isoform X1 [K04441; EC 2.7.11.24]
  NFATC1 (110208752): nuclear factor of activated T-cells, cytoplasmic 1 isoform X1 [K04446]
  JAK2 (110221618): LOW QUALITY PROTEIN: tyrosine-protein kinase JAK2 [K04447; EC 2.7.10.2]
  JUN (110212948): transcription factor AP-1 [K04448]
  TP53 (110194271): cellular tumor antigen p53 [K04451]
  DDIT3 (110210977): DNA damage-inducible transcript 3 protein [K04452]
  AKT2 (110202713): RAC-beta serine/threonine-protein kinase [K04456; EC 2.7.11.1]
  AKT1 (110203042): LOW QUALITY PROTEIN: RAC-alpha serine/threonine-protein kinase [K04456; EC 2.7.11.1]
  AKT3 (110205475): RAC-gamma serine/threonine-protein kinase isoform X1 [K04456; EC 2.7.11.1]
  CHUK (110213919): inhibitor of nuclear factor kappa-B kinase subunit alpha isoform X1 [K04467; EC 2.7.11.10]
  110209670: transforming protein RhoA-like isoform X1 [K04513]
  RHOA (110216905): transforming protein RhoA [K04513]
  CAMK2A (110192850): calcium/calmodulin-dependent protein kinase type II subunit alpha isoform X1 [K04515; EC 2.7.11.17]
  CAMK2B (110206572): calcium/calmodulin-dependent protein kinase type II subunit beta isoform X1 [K04515; EC 2.7.11.17]
  CAMK2D (110218623): calcium/calmodulin-dependent protein kinase type II subunit delta isoform X1 [K04515; EC 2.7.11.17]
  CAMK2G (110221437): calcium/calmodulin-dependent protein kinase type II subunit gamma isoform X1 [K04515; EC 2.7.11.17]
  IL1B (110192539): interleukin-1 beta [K04519]
  SOD2 (110208604): superoxide dismutase, Fe-Mn family [K04564; EC 1.15.1.1]
  BCL2L1 (110211412): bcl-2-like protein 1 isoform X1 [K04570]
  STAT3 (110198372): signal transducer and activator of transcription 3 isoform X1 [K04692]
  TNFSF10 (110204161): tumor necrosis factor ligand superfamily member 10 isoform X1 [K04721]
  110197185: tumor necrosis factor receptor superfamily member 6-like isoform X1 [K04722]
  TNFRSF10B (110200403): tumor necrosis factor receptor superfamily member 10A-like [K04722]
  BID (110218747): BH3-interacting domain death agonist [K04726]
  MYD88 (110197028): myeloid differentiation primary response protein MyD88 [K04729]
  IRAK1 (110201533): interleukin-1 receptor-associated kinase 1 isoform X1 [K04730; EC 2.7.11.1]
  IRAK4 (110199045): interleukin-1 receptor-associated kinase 4 isoform X1 [K04733; EC 2.7.11.1]
  NFKBIA (110211795): NF-kappa-B inhibitor alpha [K04734]
  RELA (110195563): transcription factor p65 isoform X1 [K04735]
  ITPR1 (110195613): inositol 1,4,5-trisphosphate receptor type 1 isoform X1 [K04958]
  110211440: lipopolysaccharide-binding protein-like [K05399]
  LY96 (110197277): lymphocyte antigen 96 isoform X1 [K05400]
  TIRAP (110218147): toll/interleukin-1 receptor domain-containing adapter protein [K05403]
  IL6 (110213115): interleukin-6 [K05405]
  IL12A (110210080): interleukin-12 subunit alpha [K05406]
  LOC110192234 (110192234): monocyte chemotactic protein 1B-like [K05408]
  LOC110192261 (110192261): C-C motif chemokine 3-like 1 [K05408]
  LOC110221252 (110221252): C-C motif chemokine 3-like [K05408]
  LOC110221256 (110221256): C-C motif chemokine 3-like [K05408]
  LOC110221274 (110221274): C-C motif chemokine 3-like [K05408]
  TICAM2 (110194791): TIR domain-containing adapter molecule 2 [K05409]
  TBK1 (110211020): serine/threonine-protein kinase TBK1 [K05410; EC 2.7.11.10]
  IRF3 (110219913): interferon regulatory factor 3 isoform X1 [K05411]
  LOC110199230 (110199230): interferon tau-2-like [K05414]
  LOC110199240 (110199240): interferon omega-1-like [K05414]
  LOC110199247 (110199247): interferon omega-1-like [K05414]
  LOC110199249 (110199249): interferon tau-2-like [K05414]
  LOC110199250 (110199250): interferon tau-2-like [K05414]
  LOC110199251 (110199251): interferon tau-2-like [K05414]
  LOC110199253 (110199253): interferon tau-2-like [K05414]
  LOC110199254 (110199254): interferon tau-2-like [K05414]
  LOC110199255 (110199255): interferon tau-2-like [K05414]
  LOC110201183 (110201183): interferon tau-2-like [K05414]
  LOC110201199 (110201199): interferon tau-2-like [K05414]
  LOC110201202 (110201202): interferon tau-2-like [K05414]
  LOC110201203 (110201203): interferon alpha-2-like [K05414]
  LOC110199211 (110199211): interferon beta-like [K05415]
  LOC110199212 (110199212): interferon beta-like [K05415]
  LOC110199213 (110199213): interferon beta-like [K05415]
  LOC110199216 (110199216): interferon beta-like [K05415]
  LOC110199218 (110199218): interferon beta-like [K05415]
  IL12B (110212378): interleukin-12 subunit beta [K05425]
  IL18 (110210675): interleukin-18 [K05482]
  LOC110210730 (110210730): interleukin-18-like [K05482]
  LOC110210731 (110210731): interleukin-18-like [K05482]
  110209790: permeability factor 2-like [K05505]
  110209791: permeability factor 2-like [K05505]
  NFE2L2 (110211608): nuclear factor erythroid 2-related factor 2 isoform X1 [K05638]
  ABCA1 (110214477): LOW QUALITY PROTEIN: ATP-binding cassette sub-family A member 1 [K05641]
  ABCG1 (110199160): ATP-binding cassette sub-family G member 1 isoform X1 [K05679]
  SRC (110211455): proto-oncogene tyrosine-protein kinase Src isoform X1 [K05704; EC 2.7.10.2]
  PTK2 (110194600): focal adhesion kinase 1 isoform X1 [K05725; EC 2.7.10.2]
  VAV1 (110197377): proto-oncogene vav isoform X1 [K05730]
  VAV2 (110205369): guanine nucleotide exchange factor VAV2 isoform X1 [K05730]
  VAV3 (110217767): guanine nucleotide exchange factor VAV3 [K05730]
  TICAM1 (110197380): TIR domain-containing adapter molecule 1 [K05842]
  LYN (110221373): tyrosine-protein kinase Lyn isoform X1 [K05854; EC 2.7.10.2]
  PLCB3 (110195440): LOW QUALITY PROTEIN: 1-phosphatidylinositol 4,5-bisphosphate phosphodiesterase beta-3 [K05858; EC 3.1.4.11]
  PLCB1 (110207938): 1-phosphatidylinositol 4,5-bisphosphate phosphodiesterase beta-1 isoform X1 [K05858; EC 3.1.4.11]
  PLCB4 (110207974): 1-phosphatidylinositol 4,5-bisphosphate phosphodiesterase beta-4 isoform X1 [K05858; EC 3.1.4.11]
  PLCB2 (110223673): 1-phosphatidylinositol 4,5-bisphosphate phosphodiesterase beta-2 isoform X1 [K05858; EC 3.1.4.11]
  CD36 (110206956): platelet glycoprotein 4 [K06259]
  PPP3R1 (110207663): calcineurin subunit B type 1 isoform X1 [K06268]
  PDPK1 (110221981): 3-phosphoinositide-dependent protein kinase 1 isoform X1 [K06276; EC 2.7.11.1]
  LOC110214227 (110214227): intercellular adhesion molecule 1-like isoform X1 [K06490]
  SELE (110199748): E-selectin [K06494]
  SELP (110199737): LOW QUALITY PROTEIN: P-selectin [K06496]
  VCAM1 (110217531): LOW QUALITY PROTEIN: vascular cell adhesion protein 1 [K06527]
  IKBKB (110196387): inhibitor of nuclear factor kappa-B kinase subunit beta isoform X1 [K07209; EC 2.7.11.10]
  IKBKG (110200334): NF-kappa-B essential modulator isoform X1 [K07210]
  IKBKE (110219596): inhibitor of nuclear factor kappa-B kinase subunit epsilon isoform X1 [K07211; EC 2.7.11.10]
  110213927: cytochrome P450 1A1 [K07408; EC 1.14.14.1]
  110212934: cytochrome P450 2J2-like [K07418; EC 1.14.14.1, 1.14.14.73, 1.14.14.74, 1.14.14.75]
  110212942: cytochrome P450 2J2-like isoform X1 [K07418; EC 1.14.14.1, 1.14.14.73, 1.14.14.74, 1.14.14.75]
  110212976: cytochrome P450 2J2-like [K07418; EC 1.14.14.1, 1.14.14.73, 1.14.14.74, 1.14.14.75]
  110212978: LOW QUALITY PROTEIN: cytochrome P450 2J2-like [K07418; EC 1.14.14.1, 1.14.14.73, 1.14.14.74, 1.14.14.75]
  KRAS (110193352): GTPase KRas isoform X1 [K07827]
  110202309: GTPase HRas-like [K07828]
  110203410: GTPase NRas-like [K07828]
  110203411: GTPase HRas-like [K07828]
  NRAS (110219182): GTPase NRas [K07828]
  RAP1B (110211041): ras-related protein Rap-1b [K07836]
  NOX1 (110192376): NADPH oxidase 1 [K08008]
  CYBA (110210311): cytochrome b-245, alpha polypeptide [K08009]
  NCF2 (110206849): neutrophil cytosol factor 2 [K08010]
  NCF1 (110221265): neutrophil cytosol factor 1 isoform X1 [K08011]
  NCF4 (110205735): neutrophil cytosol factor 4 isoform X1 [K08012]
  RXRA (110205364): retinoic acid receptor RXR-alpha isoform X1 [K08524]
  RXRB (110199336): retinoic acid receptor RXR-beta isoform X1 [K08525]
  RXRG (110209882): retinoic acid receptor RXR-gamma isoform X1 [K08526]
  PPARG (110204887): peroxisome proliferator-activated receptor gamma isoform X1 [K08530]
  110203137: cytochrome c [K08738]
  CYCS (110213139): cytochrome c [K08738]
  110218003: cytochrome c [K08738]
  110218411: cytochrome c [K08738]
  APOA1 (110210641): apolipoprotein A-I [K08757]
  APOA4 (110210750): apolipoprotein A-IV isoform X1 [K08760]
  ERN1 (110219285): serine/threonine-protein kinase/endoribonuclease IRE1 isoform X1 [K08852; EC 2.7.11.1, 3.1.26.-]
  EIF2AK3 (110202783): eukaryotic translation initiation factor 2-alpha kinase 3 [K08860; EC 2.7.11.1]
  XBP1 (110215243): LOW QUALITY PROTEIN: X-box-binding protein 1 [K09027]
  ATF6 (110209901): cyclic AMP-dependent transcription factor ATF-6 alpha isoform X1 [K09054]
  POU2F1 (110199771): POU domain, class 2, transcription factor 1 isoform X1 [K09364]
  POU2F3 (110207234): LOW QUALITY PROTEIN: POU domain, class 2, transcription factor 3 [K09364]
  POU2F2 (110219968): POU domain, class 2, transcription factor 2 isoform X1 [K09364]
  IRF7 (110202995): interferon regulatory factor 7 isoform X1 [K09447]
  HSP90B1 (110205661): endoplasmin [K09487]
  HSPA4 (110211687): heat shock 70kDa protein 4 [K09489]
  HSPA5 (110194947): 78 kDa glucose-regulated protein [K09490; EC 5.6.1.10]
  CXCL8 (110209794): interleukin-8-like isoform X1 [K10030]
  TLR2 (110213633): toll-like receptor 2 isoform X1 [K10159]
  TLR4 (110211357): toll-like receptor 4 [K10160]
  TLR6 (110212027): toll-like receptor 6 [K10169]
  MIB1 (110195811): E3 ubiquitin-protein ligase mind-bomb [K10645; EC 2.3.2.27]
  MIB2 (110200712): E3 ubiquitin-protein ligase mind-bomb [K10645; EC 2.3.2.27]
  ARHGEF1 (110219909): Rho guanine nucleotide exchange factor 1 [K12330]
  LDLR (110214144): low-density lipoprotein receptor isoform X1 [K12473]
  CCL5 (110221290): C-C motif chemokine 5-like [K12499]
  TANK (110220726): TRAF family member-associated NF-kappa-B activator [K12650]
  LOC110220452 (110220452): apoptosis-associated speck-like protein containing a CARD [K12799]
  LOC110220572 (110220572): apoptosis-associated speck-like protein containing a CARD [K12799]
  NOS3 (110201937): nitric oxide synthase, endothelial isoform X1 [K13242; EC 1.14.13.39]
  APOB (110194852): apolipoprotein B-100 isoform X1 [K14462]
  LOC110192271 (110192271): monocyte chemotactic protein 1B-like [K14624]
  NFATC2 (110206666): nuclear factor of activated T-cells, cytoplasmic 2 isoform X1 [K17332]
  NFATC3 (110210380): nuclear factor of activated T-cells, cytoplasmic 3 isoform X1 [K17333]
  ROCK2 (110207655): rho-associated protein kinase 2 isoform X1 [K17388; EC 2.7.11.39]
  110204171: cytochrome P450 2B4-like [K17709; EC 1.14.14.-]
  AGER (110199342): receptor for advanced glycosylation end products [K19722]
  VLDLR (110218794): very low-density lipoprotein receptor [K20053]
  CYBB (110203146): NADPH oxidase 2 [K21421; EC 1.-.-.-]
  HSPA2 (110220622): heat shock-related 70 kDa protein 2 [K26598]
